NAD(+) biosynthesis in Pseudomonas protegens CHA0

Class: Cofactor biosynthesis. Proteins placed by automatic annotation (unreviewed entries).

Sub-pathway: iminoaspartate from L-aspartate (oxidase route)
Step 1 of 1: L-aspartate oxidase (EC 1.4.3.16). Genes: nadB (PFLCHA0_c14830, A0A2C9EHZ5)
  L-aspartate + O2 = iminosuccinate + H2O2 [RHEA:25876]

Sub-pathway: nicotinate D-ribonucleotide from nicotinate
Step 1 of 1: nicotinate phosphoribosyltransferase (EC 6.3.4.21). Genes: pncB1 (PFLCHA0_c06010, A0A2C9EFI3), pncB2 (PFLCHA0_c25270, A0A2C9EL62)
  5-phospho-alpha-D-ribose 1-diphosphate + nicotinate + ATP + H2O = nicotinate beta-D-ribonucleotide + ADP + phosphate + diphosphate [RHEA:36163]

Sub-pathway: quinolinate from L-kynurenine
Step 2 of 3: kynureninase (EC 3.7.1.3). Genes: kynU (PFLCHA0_c07730, A0A2C9EFZ3)
  3-hydroxy-L-kynurenine + H2O = 3-hydroxyanthranilate + L-alanine + H(+) [RHEA:25143]
  L-kynurenine + H2O = anthranilate + L-alanine + H(+) [RHEA:16813]

Sub-pathway: quinolinate from iminoaspartate
Step 1 of 1: quinolinate synthase (EC 2.5.1.72). Genes: nadA (PFLCHA0_c47210, A0A2C9ES24)
  iminosuccinate + dihydroxyacetone phosphate = quinolinate + phosphate + 2 H2O + H(+) [RHEA:25888]

Sub-pathway: nicotinate D-ribonucleotide from quinolinate
Step 1 of 1: nicotinate-nucleotide diphosphorylase (carboxylating) (EC 2.4.2.19). Genes: nadC (PFLCHA0_c08650, A0A2C9EG82)
  nicotinate beta-D-ribonucleotide + CO2 + diphosphate = quinolinate + 5-phospho-alpha-D-ribose 1-diphosphate + 2 H(+) [RHEA:12733]

Sub-pathway: deamido-NAD(+) from nicotinate D-ribonucleotide
Step 1 of 1: nicotinate-nucleotide adenylyltransferase (EC 2.7.7.18). Genes: nadD (PFLCHA0_c54250, A0A2C9EU12)
  nicotinate beta-D-ribonucleotide + ATP + H(+) = deamido-NAD(+) + diphosphate [RHEA:22860]

Sub-pathway: NAD(+) from deamido-NAD(+) (ammonia route)
Step 1 of 1: NAD(+) synthase (EC 6.3.1.5). Genes: nadE1 (PFLCHA0_c06000, A0A2C9EFN1), nadE2 (PFLCHA0_c25280, A0A2C9EL26)
  deamido-NAD(+) + NH4(+) + ATP = AMP + diphosphate + NAD(+) + H(+) [RHEA:21188]
